Glycerolipid metabolism - Salicibibacter kimchii
KEGG pathway rue00561
Organism: Salicibibacter kimchii (Prokaryotes > Bacteria > Bacilli > Salicibibacter)
Genes are placed on KEGG's reference pathway by orthology. The organism may not use every step.
Only part of this genome's gene assignments is listed here.
Class: Metabolism > Lipid metabolism

## Reactions
- 1-Acyl-sn-glycerol 3-phosphate => Phosphatidate. Phosphatidate + CoA <=> 1-Acyl-sn-glycerol 3-phosphate + Acyl-CoA (R02241, EC 2.3.1.51). Catalysed by 1-acyl-sn-glycerol-3-phosphate acyltransferase: DT065_01770, DT065_02190.
- Glycerol => sn-Glycerol 3-phosphate. ATP + Glycerol <=> ADP + sn-Glycerol 3-phosphate (R00847, EC 2.7.1.30). Catalysed by glycerol kinase: DT065_02435, glpK (DT065_07795).
- Acyl phosphate + sn-Glycerol 3-phosphate => 1-Acyl-sn-glycerol 3-phosphate. Acyl phosphate + sn-Glycerol 3-phosphate <=> 1-Acyl-sn-glycerol 3-phosphate + Orthophosphate (R12241, EC 2.3.1.275). Catalysed by acyl phosphate:glycerol-3-phosphate acyltransferase: plsY (DT065_01790).
- 1,2-Diacyl-sn-glycerol => Phosphatidate. ATP + 1,2-Diacyl-sn-glycerol <=> ADP + Phosphatidate (R02240, EC 2.7.1.107). Catalysed by diacylglycerol kinase (ATP): DT065_02185.
- Glycerone => Glycerone phosphate. Phosphoenolpyruvate + Glycerone <=> Pyruvate + Glycerone phosphate (R01012, EC 2.7.1.121). Catalysed by phosphoenolpyruvate---glycerone phosphotransferase subunit DhaL: DT065_10115.
- D-Glyceraldehyde <=> D-Glycerate. D-Glyceraldehyde + NAD+ + H2O <=> D-Glycerate + NADH + H+ (R01752, EC 1.2.1.3). Catalysed by aldehyde dehydrogenase (NAD+): DT065_06055, DT065_14125, DT065_14460.
- D-Glycerate => 2-Phospho-D-glycerate. D-Glycerate + ATP <=> 2-Phospho-D-glycerate + ADP (R08572, EC 2.7.1.165). Catalysed by glycerate 2-kinase: DT065_14045, DT065_17210.
- Acyl-[acyl-carrier protein] => Acyl phosphate. Acyl-[acyl-carrier protein] + Orthophosphate <=> Acyl phosphate + Acyl-carrier protein (R12240, EC 2.3.1.274). Catalysed by phosphate acyltransferase: DT065_04895.
